SLC25A6: predicted functional interactions
Reactome functional interaction network. Organism: Homo sapiens.

SLC25A6 has a predicted functional interaction (classifier score) with DNAJA3 (0.89), MCM2 (0.88), RRP1B (0.88), SLC25A10 (0.88), SLC25A11 (0.89), SLC25A13 (0.89), SLC25A23 (0.88), SLC25A24 (0.95), SLC25A4 (0.98), SLC25A5 (0.97), UQCRC1 (0.90), VDAC1 (0.89).